L-phenylalanine biosynthesis in Grimontia marina

Class: Amino-acid biosynthesis. Proteins placed by automatic annotation (unreviewed entries).

Sub-pathway: phenylpyruvate from prephenate
Step 1 of 1: prephenate dehydratase (EC 4.2.1.51); chorismate mutase (EC 5.4.99.5). Genes: pheA (GMA8713_00613, A0A128EVD8)
  prephenate + H(+) = 3-phenylpyruvate + CO2 + H2O [RHEA:21648]
  chorismate = prephenate [RHEA:13897]
